MapMan bin: Amino acid metabolism > degradation > arginine > urease accessory protein activities > urease accessory protein (ureD)
Species: Magnolia biondii
Database: MapMan bin assignment (PLAZA 5.0)
Identifier: 4.2.1.3.1
Parent bin: Amino acid metabolism > degradation > arginine > urease accessory protein activities

Genes assigned to this bin (1):
- MBI02_g26996_MAGBIO
